FMN biosynthesis in Flexistipes sinusarabici DSM 4947

Class: Cofactor biosynthesis. Proteins placed by automatic annotation (unreviewed entries).

Sub-pathway: FMN from riboflavin (ATP route)
Step 1 of 1: riboflavin kinase (EC 2.7.1.26); FAD synthase (EC 2.7.7.2). Genes: Flexsi_0540 (F8E9P1)
  riboflavin + ATP = FMN + ADP + H(+) [RHEA:14357]
  FMN + ATP + H(+) = FAD + diphosphate [RHEA:17237]
